Isoprenoid biosynthesis in Entomomonas asaccharolytica F2A

Genome GCF_016653615.1 (Gammaproteobacteria); 11 of 18 orthologous groups present.

- GlpA, Glycerol-3-phosphate dehydrogenase (COG0578; EC 1.1.5.3): JHT90_RS02490 (WP_201093689.1, 391 aa)
  a quinone + sn-glycerol 3-phosphate = dihydroxyacetone phosphate + a quinol
- GpsA, Glycerol-3-phosphate dehydrogenase (COG0240; EC 1.1.1.94): JHT90_RS05055 (WP_201094843.1, 339 aa)
  (1) sn-glycerol 3-phosphate + NAD(+) = dihydroxyacetone phosphate + NADH + H(+). (2) sn-glycerol 3-phosphate + NADP(+) = dihydroxyacetone phosphate + NADPH + H(+)
- GldA, Glycerol dehydrogenase (COG0371; EC 1.1.1.6): JHT90_RS05320 (WP_201094943.1, 364 aa)
  glycerol + NAD(+) = dihydroxyacetone + NADH + H(+)
- LldD, Isopentenyl-diphosphate delta-isomerase (COG1304; EC 5.3.3.2): JHT90_RS12855 (WP_236253959.1, 362 aa)
  isopentenyl diphosphate = dimethylallyl diphosphate
- Dxr, 1-deoxy-D-xylulose 5-phosphate reductoisomerase (COG0743; EC 1.1.1.267): JHT90_RS14720 (WP_201092389.1, 393 aa)
  2-C-methyl-D-erythritol 4-phosphate + NADP(+) = 1-deoxy-D-xylulose 5-phosphate + NADPH + H(+)
- IspA, Geranylgeranyl pyrophosphate synthase (COG0142; EC 2.5.1.10): JHT90_RS08625 (WP_201090380.1, 297 aa), JHT90_RS14260 (WP_201092234.1, 326 aa)
  isopentenyl diphosphate + (2E)-geranyl diphosphate = (2E,6E)-farnesyl diphosphate + diphosphate
- IspD, 2-C-methyl-D-erythritol 4-phosphate cytidylyltransferase (COG1211; EC 2.7.7.60): JHT90_RS01115 (WP_201093072.1, 235 aa)
  2-C-methyl-D-erythritol 4-phosphate + CTP + H(+) = 4-CDP-2-C-methyl-D-erythritol + diphosphate
- IspE, 4-diphosphocytidyl-2-C-methyl-D-erythritol 2-phosphate synthase (COG1947; EC 2.7.1.148): JHT90_RS13825 (WP_201092044.1, 288 aa)
  4-CDP-2-C-methyl-D-erythritol + ATP = 4-CDP-2-C-methyl-D-erythritol 2-phosphate + ADP + H(+)
- IspF, 2-C-methyl-D-erythritol 2,4-cyclodiphosphate synthase (COG0245; EC 4.6.1.12): JHT90_RS12965 (WP_201091690.1, 160 aa)
  4-CDP-2-C-methyl-D-erythritol 2-phosphate = 2-C-methyl-D-erythritol 2,4-cyclic diphosphate + CMP
- IspG, 4-hydroxy-3-methylbut-2-enyl diphosphate synthase IspG/GcpE (COG0821; EC 1.17.7.1;EC 1.17.7.3): JHT90_RS09385 (WP_201090518.1, 370 aa)
  (2E)-4-hydroxy-3-methylbut-2-enyl diphosphate + 2 oxidized [2Fe-2S]-[ferredoxin] + H2O = 2-C-methyl-D-erythritol 2,4-cyclic diphosphate + 2 reduced [2Fe-2S]-[ferredoxin] + H(+); (2E)-4-hydroxy-3-methylbut-2-enyl diphosphate + oxidized [flavodoxin] + H2O + 2 H(+) = 2-C-methyl-D-erythritol 2,4-cyclic diphosphate + reduced [flavodoxin]
- IspH, 4-Hydroxy-3-methylbut-2-enyl diphosphate reductase IspH (COG0761; EC 1.17.7.4): JHT90_RS02655 (WP_201093783.1, 314 aa)
  (1) isopentenyl diphosphate + 2 oxidized [2Fe-2S]-[ferredoxin] + H2O = (2E)-4-hydroxy-3-methylbut-2-enyl diphosphate + 2 reduced [2Fe-2S]-[ferredoxin] + 2 H(+). (2) dimethylallyl diphosphate + 2 oxidized [2Fe-2S]-[ferredoxin] + H2O = (2E)-4-hydroxy-3-methylbut-2-enyl diphosphate + 2 reduced [2Fe-2S]-[ferredoxin] + 2 H(+)
Not found in this genome: DAK1 (COG2376), PksG (COG3425), HMG1 (COG1257), ERG12 (COG1577), ERG8 (COG3890), MVD1 (COG3407), Idi (COG1443)
